MapMan bin: RNA processing > organelle machinery > pre-mRNA splicing > plastidial RNA splicing > group-II intron splicing > RNA helicase (ISE2)
Species: Quercus lobata
Database: MapMan bin assignment (PLAZA 5.0)
Identifier: 16.11.4.1.1.3
Parent bin: RNA processing > organelle machinery > pre-mRNA splicing > plastidial RNA splicing > group-II intron splicing

Genes assigned to this bin (1):
- EMB25 (DEAD/DEAH box helicase)
